Regulon: Thecc1EG005496 targets
Species: Theobroma cacao
Database: PlantRegMap
Method: promoter scan with the factor's binding motif, no further support

Genes with the motif in their promoter (753):
Thecc1EG029693, Thecc1EG004827, Thecc1EG020888, Thecc1EG015265, Thecc1EG042024, Thecc1EG027112, Thecc1EG006028, Thecc1EG026128, Thecc1EG019366, Thecc1EG024858, Thecc1EG024922, Thecc1EG038435, Thecc1EG005022, Thecc1EG029343, Thecc1EG001229, Thecc1EG012051, Thecc1EG007502, Thecc1EG017497, Thecc1EG019845, Thecc1EG011684, Thecc1EG025519, Thecc1EG045652, Thecc1EG001287, Thecc1EG040893, Thecc1EG043884,
Thecc1EG032248, Thecc1EG029952, Thecc1EG010657, Thecc1EG035997, Thecc1EG034006, Thecc1EG037457, Thecc1EG041383, Thecc1EG014989, Thecc1EG026981, Thecc1EG014083, Thecc1EG045188, Thecc1EG008310, Thecc1EG042339, Thecc1EG011896, Thecc1EG011444, Thecc1EG000342, Thecc1EG037387, Thecc1EG029026, Thecc1EG016393, Thecc1EG030563, Thecc1EG038126, Thecc1EG042704, Thecc1EG021079, Thecc1EG018126, Thecc1EG014704,
Thecc1EG026904, Thecc1EG020402, Thecc1EG014362, Thecc1EG016525, Thecc1EG026084, Thecc1EG000786, Thecc1EG003056, Thecc1EG036344, Thecc1EG042048, Thecc1EG040865, Thecc1EG029893, Thecc1EG019033, Thecc1EG042258, Thecc1EG031376, Thecc1EG007324, Thecc1EG025499, Thecc1EG025031, Thecc1EG041907, Thecc1EG015229, Thecc1EG033822, Thecc1EG031385, Thecc1EG010409, Thecc1EG016405, Thecc1EG028743, Thecc1EG046921,
Thecc1EG006343, Thecc1EG030328, Thecc1EG045599, Thecc1EG016111, Thecc1EG017045, Thecc1EG000715, Thecc1EG016604, Thecc1EG019278, Thecc1EG001230, Thecc1EG015069, Thecc1EG010230, Thecc1EG041044, Thecc1EG004309, Thecc1EG043802, Thecc1EG005310, Thecc1EG011369, Thecc1EG028492, Thecc1EG041346, Thecc1EG005414, Thecc1EG005863, Thecc1EG002410, Thecc1EG006925, Thecc1EG016428, Thecc1EG017452, Thecc1EG041790,
Thecc1EG017387, Thecc1EG042690, Thecc1EG030234, Thecc1EG006250, Thecc1EG031607, Thecc1EG034243, Thecc1EG010897, Thecc1EG034415, Thecc1EG037040, Thecc1EG037122, Thecc1EG027814, Thecc1EG029323, Thecc1EG012850, Thecc1EG015723, Thecc1EG019394, Thecc1EG014994, Thecc1EG031955, Thecc1EG002531, Thecc1EG015440, Thecc1EG028523, Thecc1EG028967, Thecc1EG013966, Thecc1EG000407, Thecc1EG000997, Thecc1EG004763,
Thecc1EG041604, Thecc1EG030630, Thecc1EG025324, Thecc1EG046320, Thecc1EG026086, Thecc1EG042568, Thecc1EG026478, Thecc1EG034305, Thecc1EG034554, Thecc1EG007074, Thecc1EG001245, Thecc1EG005073, Thecc1EG000022, Thecc1EG014767, Thecc1EG022364, Thecc1EG045324, Thecc1EG007196, Thecc1EG007128, Thecc1EG042443, Thecc1EG047025, Thecc1EG041286, Thecc1EG009743, Thecc1EG034937, Thecc1EG037455, Thecc1EG008092,
Thecc1EG042136, Thecc1EG007369, Thecc1EG024419, Thecc1EG000889, Thecc1EG029792, Thecc1EG000683, Thecc1EG034591, Thecc1EG005607, Thecc1EG039444, Thecc1EG006097, Thecc1EG010799, Thecc1EG014735, Thecc1EG025966, Thecc1EG022128, Thecc1EG033880, Thecc1EG032719, Thecc1EG026310, Thecc1EG031997, Thecc1EG016840, Thecc1EG029755, Thecc1EG006330, Thecc1EG017121, Thecc1EG021667, Thecc1EG021893, Thecc1EG004222,
Thecc1EG016934, Thecc1EG025568, Thecc1EG011431, Thecc1EG000785, Thecc1EG021521, Thecc1EG004166, Thecc1EG034281, Thecc1EG019109, Thecc1EG014929, Thecc1EG014980, Thecc1EG001074, Thecc1EG035049, Thecc1EG020141, Thecc1EG001022, Thecc1EG035225, Thecc1EG007482, Thecc1EG034862, Thecc1EG008899, Thecc1EG047044, Thecc1EG024961, Thecc1EG034704, Thecc1EG016121, Thecc1EG006312, Thecc1EG011803, Thecc1EG041031,
Thecc1EG029267, Thecc1EG005825, Thecc1EG005189, Thecc1EG020772, Thecc1EG022361, Thecc1EG014647, Thecc1EG020809, Thecc1EG021382, Thecc1EG000356, Thecc1EG045460, Thecc1EG003850, Thecc1EG036784, Thecc1EG022926, Thecc1EG042026, Thecc1EG008216, Thecc1EG007131, Thecc1EG016585, Thecc1EG015830, Thecc1EG041995, Thecc1EG021750, Thecc1EG015023, Thecc1EG016558, Thecc1EG021914, Thecc1EG035617, Thecc1EG001939,
Thecc1EG000345, Thecc1EG026184, Thecc1EG022022, Thecc1EG028744, Thecc1EG021583, Thecc1EG034872, Thecc1EG016399, Thecc1EG045439, Thecc1EG042329, Thecc1EG017459, Thecc1EG020693, Thecc1EG002530, Thecc1EG005827, Thecc1EG029718, Thecc1EG046686, Thecc1EG024073, Thecc1EG011610, Thecc1EG002987, Thecc1EG037300, Thecc1EG038257, Thecc1EG004831, Thecc1EG022792, Thecc1EG009888, Thecc1EG033373, Thecc1EG038015,
Thecc1EG034858, Thecc1EG021929, Thecc1EG004869, Thecc1EG004169, Thecc1EG005373, Thecc1EG026595, Thecc1EG007248, Thecc1EG004308, Thecc1EG025241, Thecc1EG034096, Thecc1EG046892, Thecc1EG026313, Thecc1EG016936, Thecc1EG029324, Thecc1EG037730, Thecc1EG030506, Thecc1EG030787, Thecc1EG030273, Thecc1EG004505, Thecc1EG046888, Thecc1EG037495, Thecc1EG007941, Thecc1EG034624, Thecc1EG002618, Thecc1EG033589,
Thecc1EG001003, Thecc1EG020268, Thecc1EG034953, Thecc1EG042984, Thecc1EG010193, Thecc1EG020258, Thecc1EG011854, Thecc1EG006186, Thecc1EG015936, Thecc1EG037487, Thecc1EG016792, Thecc1EG021994, Thecc1EG027512, Thecc1EG010462, Thecc1EG037911, Thecc1EG001430, Thecc1EG027201, Thecc1EG038900, Thecc1EG014117, Thecc1EG011558, Thecc1EG022977, Thecc1EG036126, Thecc1EG006174, Thecc1EG045565, Thecc1EG016517,
Thecc1EG028286, Thecc1EG025280, Thecc1EG021355, Thecc1EG014569, Thecc1EG027375, Thecc1EG034480, Thecc1EG042740, Thecc1EG007593, Thecc1EG034859, Thecc1EG041068, Thecc1EG002514, Thecc1EG020231, Thecc1EG032011, Thecc1EG016118, Thecc1EG000082, Thecc1EG041592, Thecc1EG045318, Thecc1EG034233, Thecc1EG021693, Thecc1EG041398, Thecc1EG001002, Thecc1EG011829, Thecc1EG021809, Thecc1EG020368, Thecc1EG026540,
Thecc1EG034644, Thecc1EG015959, Thecc1EG004607, Thecc1EG031090, Thecc1EG029529, Thecc1EG010402, Thecc1EG007275, Thecc1EG024420, Thecc1EG019345, Thecc1EG044380, Thecc1EG037353, Thecc1EG003393, Thecc1EG002744, Thecc1EG040725, Thecc1EG021804, Thecc1EG008936, Thecc1EG042969, Thecc1EG005058, Thecc1EG012994, Thecc1EG001558, Thecc1EG022104, Thecc1EG045610, Thecc1EG036924, Thecc1EG046689, Thecc1EG020012,
Thecc1EG035524, Thecc1EG025733, Thecc1EG028741, Thecc1EG002967, Thecc1EG022583, Thecc1EG029409, Thecc1EG032976, Thecc1EG035245, Thecc1EG011823, Thecc1EG015898, Thecc1EG021396, Thecc1EG007973, Thecc1EG045044, Thecc1EG021451, Thecc1EG022279, Thecc1EG016237, Thecc1EG041005, Thecc1EG012996, Thecc1EG037386, Thecc1EG006538, Thecc1EG043625, Thecc1EG037229, Thecc1EG027090, Thecc1EG040842, Thecc1EG036974,
Thecc1EG043102, Thecc1EG031722, Thecc1EG031375, Thecc1EG001049, Thecc1EG015188, Thecc1EG007256, Thecc1EG027463, Thecc1EG044470, Thecc1EG016669, Thecc1EG014050, Thecc1EG025262, Thecc1EG037056, Thecc1EG016720, Thecc1EG025477, Thecc1EG005210, Thecc1EG011625, Thecc1EG025743, Thecc1EG034590, Thecc1EG014873, Thecc1EG034417, Thecc1EG046373, Thecc1EG004829, Thecc1EG006703, Thecc1EG029383, Thecc1EG022515,
Thecc1EG007568, Thecc1EG036432, Thecc1EG014814, Thecc1EG015913, Thecc1EG045981, Thecc1EG012960, Thecc1EG001466, Thecc1EG016692, Thecc1EG036648, Thecc1EG033602, Thecc1EG046858, Thecc1EG020266, Thecc1EG036769, Thecc1EG020362, Thecc1EG020364, Thecc1EG006344, Thecc1EG015951, Thecc1EG041674, Thecc1EG004777, Thecc1EG006842, Thecc1EG030627, Thecc1EG011367, Thecc1EG031597, Thecc1EG019122, Thecc1EG004263,
Thecc1EG000577, Thecc1EG037983, Thecc1EG014402, Thecc1EG000513, Thecc1EG005932, Thecc1EG037715, Thecc1EG005844, Thecc1EG031357, Thecc1EG016933, Thecc1EG023699, Thecc1EG005263, Thecc1EG028884, Thecc1EG002740, Thecc1EG005532, Thecc1EG020410, Thecc1EG011429, Thecc1EG000551, Thecc1EG005203, Thecc1EG011924, Thecc1EG021810, Thecc1EG004180, Thecc1EG046388, Thecc1EG034971, Thecc1EG029103, Thecc1EG041533,
Thecc1EG035431, Thecc1EG023073, Thecc1EG020276, Thecc1EG022207, Thecc1EG041809, Thecc1EG030703, Thecc1EG004165, Thecc1EG007350, Thecc1EG046274, Thecc1EG018571, Thecc1EG004654, Thecc1EG015030, Thecc1EG014097, Thecc1EG044806, Thecc1EG031938, Thecc1EG014693, Thecc1EG037218, Thecc1EG000808, Thecc1EG005797, Thecc1EG033667, Thecc1EG004398, Thecc1EG003990, Thecc1EG027019, Thecc1EG029739, Thecc1EG034860,
Thecc1EG034420, Thecc1EG015646, Thecc1EG030567, Thecc1EG030913, Thecc1EG016734, Thecc1EG036849, Thecc1EG012167, Thecc1EG046196, Thecc1EG029641, Thecc1EG021625, Thecc1EG003574, Thecc1EG012883, Thecc1EG041906, Thecc1EG016650, Thecc1EG011076, Thecc1EG016871, Thecc1EG005895, Thecc1EG043377, Thecc1EG001611, Thecc1EG021087, Thecc1EG019901, Thecc1EG010263, Thecc1EG030441, Thecc1EG019384, Thecc1EG037996,
Thecc1EG013016, Thecc1EG033690, Thecc1EG039510, Thecc1EG005224, Thecc1EG030213, Thecc1EG011241, Thecc1EG025682, Thecc1EG027298, Thecc1EG028735, Thecc1EG032573, Thecc1EG004802, Thecc1EG021974, Thecc1EG021172, Thecc1EG045592, Thecc1EG034889, Thecc1EG030838, Thecc1EG012310, Thecc1EG021313, Thecc1EG015228, Thecc1EG020837, Thecc1EG037306, Thecc1EG042869, Thecc1EG031063, Thecc1EG021185, Thecc1EG000462,
Thecc1EG041399, Thecc1EG005216, Thecc1EG046907, Thecc1EG006549, Thecc1EG021626, Thecc1EG037293, Thecc1EG033750, Thecc1EG008432, Thecc1EG026869, Thecc1EG046431, Thecc1EG015055, Thecc1EG003905, Thecc1EG008866, Thecc1EG015934, Thecc1EG030082, Thecc1EG019294, Thecc1EG035855, Thecc1EG006548, Thecc1EG043082, Thecc1EG010223, Thecc1EG030924, Thecc1EG011441, Thecc1EG043653, Thecc1EG024818, Thecc1EG027172,
Thecc1EG000883, Thecc1EG002464, Thecc1EG042837, Thecc1EG008184, Thecc1EG016259, Thecc1EG006868, Thecc1EG026400, Thecc1EG035067, Thecc1EG033852, Thecc1EG016077, Thecc1EG042219, Thecc1EG002137, Thecc1EG030331, Thecc1EG004842, Thecc1EG005221, Thecc1EG011341, Thecc1EG011888, Thecc1EG011631, Thecc1EG025549, Thecc1EG034172, Thecc1EG010075, Thecc1EG037816, Thecc1EG007752, Thecc1EG001375, Thecc1EG014877,
Thecc1EG004872, Thecc1EG010755, Thecc1EG045611, Thecc1EG009035, Thecc1EG034899, Thecc1EG036780, Thecc1EG026978, Thecc1EG011011, Thecc1EG016838, Thecc1EG008138, Thecc1EG034314, Thecc1EG045133, Thecc1EG012417, Thecc1EG042045, Thecc1EG018530, Thecc1EG005225, Thecc1EG016968, Thecc1EG012030, Thecc1EG013524, Thecc1EG011541, Thecc1EG005845, Thecc1EG029395, Thecc1EG005308, Thecc1EG029149, Thecc1EG030051,
Thecc1EG043109, Thecc1EG030134, Thecc1EG006887, Thecc1EG004478, Thecc1EG010809, Thecc1EG031734, Thecc1EG037085, Thecc1EG014394, Thecc1EG019648, Thecc1EG021982, Thecc1EG028465, Thecc1EG019574, Thecc1EG014757, Thecc1EG000025, Thecc1EG002737, Thecc1EG037137, Thecc1EG000265, Thecc1EG042207, Thecc1EG025200, Thecc1EG033752, Thecc1EG022044, Thecc1EG014703, Thecc1EG030629, Thecc1EG002456, Thecc1EG001539,
Thecc1EG000252, Thecc1EG030592, Thecc1EG016417, Thecc1EG005598, Thecc1EG029011, Thecc1EG035211, Thecc1EG007569, Thecc1EG002465, Thecc1EG015043, Thecc1EG037923, Thecc1EG020399, Thecc1EG010896, Thecc1EG006185, Thecc1EG028711, Thecc1EG036343, Thecc1EG002485, Thecc1EG000755, Thecc1EG030250, Thecc1EG022172, Thecc1EG004123, Thecc1EG000094, Thecc1EG043184, Thecc1EG016770, Thecc1EG002745, Thecc1EG006835,
Thecc1EG029524, Thecc1EG041705, Thecc1EG035313, Thecc1EG027193, Thecc1EG010105, Thecc1EG002073, Thecc1EG036196, Thecc1EG033715, Thecc1EG006766, Thecc1EG005948, Thecc1EG017044, Thecc1EG022927, Thecc1EG007459, Thecc1EG046761, Thecc1EG037642, Thecc1EG025212, Thecc1EG004955, Thecc1EG012743, Thecc1EG006196, Thecc1EG021581, Thecc1EG021253, Thecc1EG011365, Thecc1EG010763, Thecc1EG026644, Thecc1EG022573,
Thecc1EG037929, Thecc1EG007281, Thecc1EG003989, Thecc1EG043079, Thecc1EG045379, Thecc1EG011966, Thecc1EG019733, Thecc1EG000108, Thecc1EG030321, Thecc1EG019841, Thecc1EG024325, Thecc1EG006700, Thecc1EG037326, Thecc1EG026346, Thecc1EG032576, Thecc1EG035672, Thecc1EG031604, Thecc1EG042363, Thecc1EG036201, Thecc1EG000047, Thecc1EG030387, Thecc1EG022261, Thecc1EG020130, Thecc1EG037679, Thecc1EG037974,
Thecc1EG041863, Thecc1EG002697, Thecc1EG007213, Thecc1EG020078, Thecc1EG045424, Thecc1EG025424, Thecc1EG020328, Thecc1EG000251, Thecc1EG029927, Thecc1EG019632, Thecc1EG029512, Thecc1EG042976, Thecc1EG004496, Thecc1EG016547, Thecc1EG023738, Thecc1EG015544, Thecc1EG007494, Thecc1EG004155, Thecc1EG046833, Thecc1EG042973, Thecc1EG034478, Thecc1EG004649, Thecc1EG031068, Thecc1EG015196, Thecc1EG021049,
Thecc1EG000300, Thecc1EG041781, Thecc1EG025923, Thecc1EG011855, Thecc1EG035254, Thecc1EG021388, Thecc1EG027570, Thecc1EG031233, Thecc1EG027202, Thecc1EG029947, Thecc1EG008873, Thecc1EG022588, Thecc1EG023320, Thecc1EG012562, Thecc1EG034809, Thecc1EG037544, Thecc1EG011303, Thecc1EG014643, Thecc1EG042727, Thecc1EG034531, Thecc1EG034719, Thecc1EG011065, Thecc1EG022920, Thecc1EG005714, Thecc1EG042500,
Thecc1EG046231, Thecc1EG036988, Thecc1EG039966
